Inositol phosphate metabolism - Phycicoccus endophyticus
KEGG pathway pei00562
Organism: Phycicoccus endophyticus (Prokaryotes > Bacteria > Actinomycetota > Phycicoccus)
The steps and any description are KEGG's general ones. This genome's genes are matched to them by orthology.
Class: Metabolism > Carbohydrate metabolism

## Reactions
- 1D-myo-Inositol 3-phosphate => myo-Inositol. 1D-myo-Inositol 3-phosphate + H2O <=> myo-Inositol + Orthophosphate (R01187, EC 3.1.3.25). Catalysed by myo-inositol-1(or 4)-monophosphatase: H9L10_06685.
- Inositol 1-phosphate => myo-Inositol. Inositol 1-phosphate + H2O <=> myo-Inositol + Orthophosphate (R01185, EC 3.1.3.25). Catalysed by myo-inositol-1(or 4)-monophosphatase: H9L10_06685.
- 3-Oxopropanoate => Acetyl-CoA. 3-Oxopropanoate + CoA + NAD+ <=> Acetyl-CoA + CO2 + NADH + H+ (R00705, EC 1.2.1.18, 1.2.1.27). Catalysed by malonate-semialdehyde dehydrogenase (acetylating) / methylmalonate-semialdehyde dehydrogenase: H9L10_13260.
- 3-Oxopropanoate => Acetyl-CoA. 3-Oxopropanoate + CoA + NADP+ <=> Acetyl-CoA + CO2 + NADPH + H+ (R00706, EC 1.2.1.18). Catalysed by malonate-semialdehyde dehydrogenase (acetylating) / methylmalonate-semialdehyde dehydrogenase: H9L10_13260.
- myo-Inositol 4-phosphate => myo-Inositol. myo-Inositol 4-phosphate + H2O <=> myo-Inositol + Orthophosphate (R01186, EC 3.1.3.25). Catalysed by myo-inositol-1(or 4)-monophosphatase: H9L10_06685.
- D-Glucose 6-phosphate <=> 1D-myo-Inositol 3-phosphate (R07324, EC 5.5.1.4). Catalysed by myo-inositol-1-phosphate synthase: H9L10_13405.
